2819369.3 (emmamglass/ProbioticsAndWomensHealth): Chlorocyclohexane and chlorobenzene degradation
Organism: Capnocytophaga bilenii
6 reactions and 2 genes.
The model file names no subsystems; reactions are grouped by the subsystem or pathway that their identifiers have in BiGG, VMH, KEGG or MetaCyc, so a group may be only a fragment of its pathway.
Gene identifiers with a prefix, such as thc:TCCBUS3UF1_17280, appear to be sequence matches in KEGG and can belong to other species.

- trans-4-Carboxymethylenebut-2-en-4-olide + H2O <-> Maleylacetate + H+ in the cytosol. 4-carboxymethylenebut-2-en-4-olide lactonohydrolase (EC 3.1.1.45), encoded by thc:TCCBUS3UF1_17280.
- 4-Carboxymethylenebut-2-en-4-olide + H2O <-> H+ + Maleylacetate in the cytosol. 4-Carboxymethylenebut-2-en-4-olide lactonohydrolase (EC 3.1.1.45), encoded by thc:TCCBUS3UF1_17280.
- 2,5-Dichloro-carboxymethylenebut-2-en-4-olide + H2O -> 2,5-Dichloro-4-oxohex-2-enedioate + H+ in the cytosol. 4-carboxymethylenebut-2-en-4-olide lactonohydrolase (EC 3.1.1.45), encoded by thc:TCCBUS3UF1_17280.
- 2,3,5-Trichlorodienelactone + H2O -> 2,3,5-Trichloromaleylacetate + H+ in the cytosol. 2,3,5-trichlorodienelactone lactonohydrolase (EC 3.1.1.45), encoded by thc:TCCBUS3UF1_17280.
- Protoanemonin + H2O <-> cis-Acetylacrylate + H+ in the cytosol. Protoanemonin lactonohydrolase (EC 3.1.1.45), encoded by thc:TCCBUS3UF1_17280.
- 4-Chlorocatechol + O2 -> 5-Chloro-2-hydroxymuconic semialdehyde + H+ in the cytosol. rxn03706 (EC 1.13.11.2), encoded by sdj:NCTC13534_00262.

Genes: thc:TCCBUS3UF1_17280, sdj:NCTC13534_00262